L-serine biosynthesis in Massiliimalia timonensis

Class: Amino-acid biosynthesis. Proteins placed by automatic annotation (unreviewed entries).

Sub-pathway: L-serine from 3-phospho-D-glycerate
Step 1 of 3: phosphoglycerate dehydrogenase (EC 1.1.1.95); 2-oxoglutarate reductase (EC 1.1.1.399). Genes: H8702_11390 (A0A8J6PF32)
  (2R)-3-phosphoglycerate + NAD(+) = 3-phosphooxypyruvate + NADH + H(+) [RHEA:12641]
  (R)-2-hydroxyglutarate + NAD(+) = 2-oxoglutarate + NADH + H(+) [RHEA:49612]
Step 2 of 3: phosphoserine transaminase (EC 2.6.1.52). Genes: serC (H8702_11385, A0A8J6PCD8)
  O-phospho-L-serine + 2-oxoglutarate = 3-phosphooxypyruvate + L-glutamate [RHEA:14329]
  4-(phosphooxy)-L-threonine + 2-oxoglutarate = (R)-3-hydroxy-2-oxo-4-phosphooxybutanoate + L-glutamate [RHEA:16573]
